Sphingopyxis sp. FD7

Carbohydrate-active enzymes of this genome, by CAZy family (locus or protein name [GenBank protein]).
Taxonomy ID: 1914525
Lineage: cellular organisms; Bacteria; Pseudomonadati; Pseudomonadota; Alphaproteobacteria; Sphingomonadales; Sphingopyxidaceae; Sphingopyxis; unclassified Sphingopyxis
Glycoside Hydrolases (GH) in 30 proteins; GlycosylTransferases (GT) in 20 proteins; Polysaccharide Lyases (PL) in 4 proteins; Carbohydrate Esterases (CE) in 1 proteins; Carbohydrate-Binding Modules (CBM) in 1 proteins

GH1
  SPYCA_1707 [BBB12449.1]
GH3
  SPYCA_3168 [BBB13910.1]
  SPYCA_1712 [BBB12454.1]
  SPYCA_1041 [BBB11783.1]
  SPYCA_0795 [BBB11537.1]
GH6
  SPYCA_3166 [BBB13908.1]
GH13
  SPYCA_0241 [BBB10983.1]
  SPYCA_0240 [BBB10982.1]
GH16
  SPYCA_0792 [BBB11534.1]
GH23
  SPYCA_3038 [BBB13780.1]
  SPYCA_3236 [BBB13978.1]
  SPYCA_2915 [BBB13657.1]
  SPYCA_3503 [BBB14245.1]
  SPYCA_0355 [BBB11097.1]
  SPYCA_0716 [BBB11458.1]
  SPYCA_0924 [BBB11666.1]
  SPYCA_1864 [BBB12606.1]
  SPYCA_2166 [BBB12908.1]
  SPYCA_1082 [BBB11824.1]
GH25
  SPYCA_1812 [BBB12554.1]
GH31
  SPYCA_1935 [BBB12677.1]
GH43+CBM91
  SPYCA_2604 [BBB13346.1]
GH65
  SPYCA_0248 [BBB10990.1]
GH97
  SPYCA_0242 [BBB10984.1]
GH102
  SPYCA_2784 [BBB13526.1]
GH103
  SPYCA_1163 [BBB11905.1]
GH108
  SPYCA_1850 [BBB12592.1]
GH144
  SPYCA_1709 [BBB12451.1]
GH171
  SPYCA_1919 [BBB12661.1]
GHnc
  SPYCA_0490 [BBB11232.1]
GT2
  SPYCA_3203 [BBB13945.1]
  SPYCA_0426 [BBB11168.1]
  SPYCA_1447 [BBB12189.1]
GT4
  SPYCA_0424 [BBB11166.1]
  SPYCA_2138 [BBB12880.1]
  SPYCA_2729 [BBB13471.1]
  SPYCA_1845 [BBB12587.1]
  SPYCA_1801 [BBB12543.1]
  SPYCA_0600 [BBB11342.1]
  SPYCA_0420 [BBB11162.1]
GT28
  SPYCA_0649 (MurG) [BBB11391.1]
GT51
  SPYCA_2941 [BBB13683.1]
  SPYCA_3565 [BBB14307.1]
  SPYCA_0026 [BBB10768.1]
  SPYCA_1880 [BBB12622.1]
  SPYCA_1666 [BBB12408.1]
GT119
  SPYCA_0958 [BBB11700.1]
  SPYCA_0648 [BBB11390.1]
GT121
  SPYCA_2731 [BBB13473.1]
GTnc
  SPYCA_1446 [BBB12188.1]
PL1
  SPYCA_2606 [BBB13348.1]
PL6
  SPYCA_1414 [BBB12156.1]
PL17
  SPYCA_1413 [BBB12155.1]
PLnc
  SPYCA_3443 [BBB14185.1]
CE12
  SPYCA_1410 [BBB12152.1]